Sobic.008G050500 targets
Sorghum bicolor, PlantRegMap

Method: promoter motif matches that lie in conserved elements or pass the FunTFBS conservation filter

Targets with a functional binding site (FunTFBS) (7):
Sobic.001G115500, Sobic.002G185900, Sobic.003G225900, Sobic.004G031800, Sobic.005G053501, Sobic.005G053800, Sobic.010G078700

Targets with a motif in a conserved element (28):
Sobic.001G041800, Sobic.001G076900, Sobic.001G209900, Sobic.001G296000, Sobic.001G309600, Sobic.001G347700, Sobic.001G409700, Sobic.001G470100, Sobic.001G543100, Sobic.002G345900, Sobic.003G098000, Sobic.003G174900, Sobic.003G324400, Sobic.004G227000, Sobic.004G246800, Sobic.004G274000, Sobic.004G276900, Sobic.006G100332, Sobic.006G153000, Sobic.006G199200, Sobic.006G213900, Sobic.006G248700, Sobic.007G197400, Sobic.008G175200, Sobic.010G067300,
Sobic.010G216500, Sobic.010G246066, Sobic.010G258200
